UDP-N-acetyl-alpha-D-glucosamine biosynthesis in Liquorilactobacillus uvarum DSM 19971

Class: Nucleotide-sugar biosynthesis. Proteins placed by automatic annotation (unreviewed entries).

Sub-pathway: UDP-N-acetyl-alpha-D-glucosamine from N-acetyl-alpha-D-glucosamine 1-phosphate
Step 1 of 1: UDP-N-acetylglucosamine diphosphorylase (EC 2.7.7.23); glucosamine-1-phosphate N-acetyltransferase (EC 2.3.1.157). Genes: glmU (FD20_GL002533, A0A0R1PYU7)
  N-acetyl-alpha-D-glucosamine 1-phosphate + UTP + H(+) = UDP-N-acetyl-alpha-D-glucosamine + diphosphate [RHEA:13509]
  alpha-D-glucosamine 1-phosphate + acetyl-CoA = N-acetyl-alpha-D-glucosamine 1-phosphate + CoA + H(+) [RHEA:13725]
